Purine salvage in Planktothrix agardhii No.976

Genome GCF_904830935.1 (Cyanobacteriota); 2 of 5 orthologous groups present.

- XapA, Purine nucleoside phosphorylase (COG0005; EC 2.4.2.1): NMG88_RS03765 (WP_227350108.1, 290 aa)
- Apt, Adenine/guanine phosphoribosyltransferases (COG0503; EC 2.4.2.7): NMG88_RS15015 (WP_042154366.1, 171 aa)
Not found in this genome: DeoD (COG0813), HptA (COG0634), Hpt1 (COG2236)
